1-deoxy-D-xylulose 5-phosphate biosynthesis in Massilia forsythiae

Class: Metabolic intermediate biosynthesis. Proteins placed by automatic annotation (unreviewed entries).

Sub-pathway: 1-deoxy-D-xylulose 5-phosphate from D-glyceraldehyde 3-phosphate and pyruvate
Step 1 of 1: 1-deoxy-D-xylulose-5-phosphate synthase (EC 2.2.1.7). Genes: dxs (HH212_04030, A0A7Z2ZST6)
  D-glyceraldehyde 3-phosphate + pyruvate + H(+) = 1-deoxy-D-xylulose 5-phosphate + CO2 [RHEA:12605]
